Synthesis, secretion, and inactivation of Glucose-dependent Insulinotropic Polypeptide (GIP)

Organism: Rattus norvegicus
Source: Reactome R-RNO-400511; GO: peptide hormone processing (GO:0016486)

Inferred computationally, by protein orthology, from the curated human pathway; names of forms and residue numbers follow that pathway's proteins.

Part of: Incretin synthesis, secretion, and inactivation

References, PMID: 17498508, 19074620, 17263764

Steps, following the curated links (steps without a link are placed after those that make their inputs):

Reaction 1: Glucose-dependent Insulinotropic Polypeptide is secreted from intestinal K cells
Reaction: GIP(52-93) [secretory granule lumen] => GIP(52-93) [extracellular region]
Activators (+): GPR119:monoacylglycerol [plasma membrane] | FFAR1:FFAR1 ligands [plasma membrane]
Where:
  GPR119:monoacylglycerol = complex of Ligands of GPR119, GPR119
  Ligands of GPR119 = any of 1-acyl LPC, oleoyl ethanolamide
  1-acyl LPC = 1-O-acyl-sn-glycero-3-phosphocholine(1+)
  FFAR1:FFAR1 ligands = complex of FFAR1, FFAR1 ligands
  FFAR1 ligands = any of PALM, pentadecanoate, OLEA, DDCX
  PALM = hexadecanoate
  OLEA = oleate
  DDCX = dodecanoate
References, PMID: 18519800, 18202141, 16219666
Leads to: step 2, step 3

Reaction 2: DPP4(1-766) hydrolyzes Glucose-dependent Insulinotropic Polypeptide (GIP)
Reaction: GIP(52-93) => GIP(54-93)
Compartment: extracellular region
Catalyst: DPP4(1-766) [plasma membrane], serine-type endopeptidase activity (EC 3.4.21.-)
References, PMID: 8100523, 15584901

Reaction 3: DPP4(39-766) hydrolyzes Glucose-dependent Insulinotropic Polypeptide (GIP)
Reaction: GIP(52-93) => GIP(54-93)
Compartment: extracellular region
Catalyst: DPP4(39-766), serine-type endopeptidase activity (EC 3.4.21.-)
References, PMID: 8100523, 15584901

Reaction 4: ProGIP translocates from the ER Lumen to secretory granules
Reaction: GIP(22-153) [endoplasmic reticulum lumen] => GIP(22-153) [secretory granule lumen]
References, PMID: 10366038

Participating genes (4): Dpp4, Ffar1, Gip, Gpr119